Organism: Beta vulgaris subsp. vulgaris
Source: MapMan bin assignment (MapMan store resource 534)

Genes assigned to this bin (1):
- bv1_022900_hera

MapMan bin: Photosynthesis > photophosphorylation > photosystem II > repair and reassembly cycle > protease (FtsH1/5)
Identifier: 1.1.1.4.1
Parent bin: Photosynthesis > photophosphorylation > photosystem II > repair and reassembly cycle
